# RNA biosynthesis > RNA polymerase III-dependent transcription > TFIIIe transcription factor complex

Organism: Spirodela polyrhiza
Source: MapMan bin assignment (MapMan store resource 545)

RNA biosynthesis > RNA polymerase III-dependent transcription > TFIIIe transcription factor complex > component NRPC13/RPC82 (1):
- spipo26g0028200

RNA biosynthesis > RNA polymerase III-dependent transcription > TFIIIe transcription factor complex > component NRPC16/RPC34 (1):
- spipo6g0076900

RNA biosynthesis > RNA polymerase III-dependent transcription > TFIIIe transcription factor complex > component NRPC17/RPC31 (1):
- spipo0g0071500

Identifier: 15.4.5
Parent bin: RNA biosynthesis > RNA polymerase III-dependent transcription
Child terms with annotated genes: RNA biosynthesis > RNA polymerase III-dependent transcription > TFIIIe transcription factor complex > component NRPC13/RPC82 (1); RNA biosynthesis > RNA polymerase III-dependent transcription > TFIIIe transcription factor complex > component NRPC16/RPC34 (1); RNA biosynthesis > RNA polymerase III-dependent transcription > TFIIIe transcription factor complex > component NRPC17/RPC31 (1)
